Pathway: Glycerophospholipid metabolism - Staphylococcus debuckii
KEGG pathway sdb00564
Organism: Staphylococcus debuckii (Prokaryotes > Bacteria > Bacilli > Staphylococcus)
Derived from the reference map by orthology, which does not show that the pathway is active here.
Class: Metabolism > Lipid metabolism

[Reactions]
- Phosphatidate => CDP-diacylglycerol. CTP + Phosphatidate <=> Diphosphate + CDP-diacylglycerol (R01799, EC 2.7.7.41). Catalysed by phosphatidate cytidylyltransferase: CNQ82_06335.
- 1,2-Diacyl-sn-glycerol => Phosphatidate. ATP + 1,2-Diacyl-sn-glycerol <=> ADP + Phosphatidate (R02240, EC 2.7.1.107). Catalysed by diacylglycerol kinase (ATP): CNQ82_09325.
- sn-Glycero-3-phosphocholine => sn-Glycerol 3-phosphate + Choline. sn-Glycero-3-phosphocholine + H2O <=> Choline + sn-Glycerol 3-phosphate (R01030, EC 3.1.4.46). Catalysed by glycerophosphoryl diester phosphodiesterase: CNQ82_05460, CNQ82_06555, CNQ82_08435.
- sn-Glycerol 3-phosphate <=> Glycerone phosphate. sn-Glycerol 3-phosphate + NAD+ <=> Glycerone phosphate + NADH + H+ (R00842, EC 1.1.1.94). Catalysed by glycerol-3-phosphate dehydrogenase (NAD(P)+): CNQ82_07370.
- 1-Acyl-sn-glycerol 3-phosphate => Phosphatidate. Phosphatidate + CoA <=> 1-Acyl-sn-glycerol 3-phosphate + Acyl-CoA (R02241, EC 2.3.1.51). Catalysed by 1-acyl-sn-glycerol-3-phosphate acyltransferase: CNQ82_08465.
- sn-Glycerol 1-phosphate => Heptaprenylglyceryl phosphate. sn-Glycerol 1-phosphate + all-trans-Heptaprenyl diphosphate <=> Heptaprenylglyceryl phosphate + Diphosphate (R12699, EC 2.5.1.-). Catalysed by heptaprenylglyceryl phosphate synthase: CNQ82_09370.
- Heptaprenylglycerol => Diacetylheptaprenylglycerol. Heptaprenylglycerol + 2 Acetyl-CoA <=> Diacetylheptaprenylglycerol + 2 CoA (R12701, EC 2.3.1.-). Catalysed by heptaprenylglycerol acetyltransferase: CNQ82_03740.
- sn-Glycerol 3-phosphate <=> Glycerone phosphate. sn-Glycerol 3-phosphate + NADP+ <=> Glycerone phosphate + NADPH + H+ (R00844, EC 1.1.1.94). Catalysed by glycerol-3-phosphate dehydrogenase (NAD(P)+): CNQ82_07370.
- sn-Glycerol 3-phosphate <=> Glycerone phosphate. sn-Glycerol 3-phosphate + FAD <=> Glycerone phosphate + FADH2 (R00848, EC 1.1.5.3). Catalysed by glycerol-3-phosphate dehydrogenase: CNQ82_06585.
- sn-Glycerol 3-phosphate => CDP-glycerol. CTP + sn-Glycerol 3-phosphate <=> Diphosphate + CDP-glycerol (R00856, EC 2.7.7.39). Catalysed by glycerol-3-phosphate cytidylyltransferase: tagD (CNQ82_03020), tagD (CNQ82_12550).
- sn-Glycerol 3-phosphate => 1-Acyl-sn-glycerol 3-phosphate. Acyl phosphate + sn-Glycerol 3-phosphate <=> 1-Acyl-sn-glycerol 3-phosphate + Orthophosphate (R12241, EC 2.3.1.275). Catalysed by acyl phosphate:glycerol-3-phosphate acyltransferase: plsY (CNQ82_06810).
- sn-Glycero-3-phosphoethanolamine => Ethanolamine + sn-Glycerol 3-phosphate. sn-Glycero-3-phosphoethanolamine + H2O <=> Ethanolamine + sn-Glycerol 3-phosphate (R01470, EC 3.1.4.46). Catalysed by glycerophosphoryl diester phosphodiesterase: CNQ82_05460, CNQ82_06555, CNQ82_08435.
- CDP-diacylglycerol => Phosphatidylglycerophosphate. CDP-diacylglycerol + sn-Glycerol 3-phosphate <=> CMP + Phosphatidylglycerophosphate (R01801, EC 2.7.8.5). Catalysed by CDP-diacylglycerol---glycerol-3-phosphate 3-phosphatidyltransferase: pgsA (CNQ82_06450).
- Phosphatidylglycerophosphate => Phosphatidylglycerol. Phosphatidylglycerophosphate + H2O <=> Phosphatidylglycerol + Orthophosphate (R02029, EC 3.1.3.27). Catalysed by phosphatidylglycerophosphatase: CNQ82_01635, CNQ82_07930.
- Phosphatidylglycerol => Cardiolipin. 2 Phosphatidylglycerol <=> Cardiolipin + Glycerol (R07390, EC 2.7.8.-). Catalysed by cardiolipin synthase A/B: cls (CNQ82_06645), cls (CNQ82_09860).

[Other genes on the map]
- CNQ82_08635: alpha/beta hydrolase [K01048; EC 3.1.1.5]
